MapMan bin: Cell division > peroxisome de novo formation > membrane anchor component PEX3
Species: Zea mays
Database: MapMan bin assignment (MapMan store resource 537)
Identifier: 13.7.2
Parent bin: Cell division > peroxisome de novo formation

Genes assigned to this bin (3):
- LOC100273992 (lysine and histidine specific transporter)
- LOC103633997 (peroxisome biogenesis protein 3-1)
- Zm00001d012262
